Organism: Candidatus Heimdallarchaeota archaeon bin272, genome GCA_020348965.1 (Asgardarchaeota); 6 of 11 orthologous groups of one pathway present.

- IlvA, Threonine deaminase (COG1171; EC 4.3.1.19): JSV04_01625 (UCE13889.1, 324 aa), JSV04_07055 (UCE14931.1, 400 aa), JSV04_09505 (UCE12420.1, 324 aa), JSV04_13030 (UCE13102.1, 216 aa)
  L-threonine = 2-oxobutanoate + NH4(+)
- IlvB, Acetolactate synthase large subunit (COG0028; EC 2.2.1.6): JSV04_13835 (UCE13252.1, 573 aa), JSV04_14235 (UCE13330.1, 189 aa)
  2 pyruvate + H(+) = (2S)-2-acetolactate + CO2
- LeuC, 3-isopropylmalate dehydratase large subunit (COG0065; EC 4.2.1.33): JSV04_12360 (UCE12970.1, 417 aa), JSV04_12385 (UCE12975.1, 268 aa)
  (2R,3S)-3-isopropylmalate = (2S)-2-isopropylmalate
- LeuD, 3-isopropylmalate dehydratase small subunit (COG0066; EC 4.2.1.33): JSV04_12355 (UCE12969.1, 177 aa)
  (2R,3S)-3-isopropylmalate = (2S)-2-isopropylmalate
- IlvE, Branched-chain amino acid aminotransferase (COG0115; EC 2.6.1.42): JSV04_15210 (UCE13517.1, 358 aa)
  L-leucine + 2-oxoglutarate = 4-methyl-2-oxopentanoate + L-glutamate
- AspB, Alanine aminotransferase (COG0436; EC 2.6.1.2): JSV04_01320 (UCE13830.1, 451 aa), JSV04_05445 (UCE14625.1, 112 aa), JSV04_06055 (UCE14741.1, 189 aa), JSV04_07695 (UCE15051.1, 210 aa), JSV04_07830 (UCE15078.1, 397 aa), JSV04_08870 (UCE12301.1, 359 aa), JSV04_11680 (UCE12839.1, 431 aa), JSV04_14945 (UCE13466.1, 186 aa)
  L-alanine + 2-oxoglutarate = pyruvate + L-glutamate
Not found in this genome: IlvH (COG0440), IlvC (COG0059), IlvD (COG0129), LeuA (COG0119), TyrB (COG1448)

Pathway or system: Isoleucine, leucine, valine biosynthesis.
